Lipoprotein biosynthesis (signal peptide cleavage) in Alpinimonas psychrophila

Class: Protein modification. Proteins placed by automatic annotation (unreviewed entries).

Other members. Genes: lspA (FB555_000439, A0A7W3JSD2)
